# RNA biosynthesis > transcriptional regulation > AP2/ERF  transcription factor superfamily > transcription factor (AP2-RAV)

Organism: Lolium perenne
Source: MapMan bin assignment (PLAZA 5.0)

Genes assigned to this bin (4):
V3.Lp_chr2_0G218, V3.Lp_chr3_0G15192, V3.Lp_chr3_0G4374, V3.Lp_chr3_0G4380

Identifier: 15.5.7.5
Parent bin: RNA biosynthesis > transcriptional regulation > AP2/ERF  transcription factor superfamily
